Organism: Brassica rapa
Source: MapMan bin assignment (PLAZA 5.0)

Genes assigned to this bin (1):
- BraSC48t46349Z

MapMan bin: Cellular respiration > oxidative phosphorylation > NADH dehydrogenase complex > module Q (electron output) > component NQO5
Identifier: 2.4.1.2.2
Parent bin: Cellular respiration > oxidative phosphorylation > NADH dehydrogenase complex > module Q (electron output)
